A KEGG organism pathway
Organism: Humisphaera borealis (Prokaryotes > Bacteria > Planctomycetota > Humisphaera)
Genes are placed on KEGG's reference pathway by orthology. The organism may not use every step.

Reactions
  5-Fluoromuconolactone => 2-Maleylacetate. 5-Fluoromuconolactone + H2O <=> 2-Maleylacetate + Hydrofluoric acid (R08120, EC 3.1.1.45). Catalysed by carboxymethylenebutenolidase: IPV69_17430, IPV69_20320.
  4-Fluoromuconolactone => 2-Maleylacetate. 4-Fluoromuconolactone + H2O <=> 2-Maleylacetate + Hydrofluoric acid (R08121, EC 3.1.1.45). Catalysed by carboxymethylenebutenolidase: IPV69_17430, IPV69_20320.

This pathway is Fluorobenzoate degradation - Humisphaera borealis.
KEGG pathway hbs00364
Class: Metabolism > Xenobiotics biodegradation and metabolism
